CTP biosynthesis via de novo pathway in Corynebacterium tapiri

Class: Pyrimidine metabolism. Proteins placed by automatic annotation (unreviewed entries).

Sub-pathway: UDP from UMP (UMPK route)
Step 1 of 1: UMP kinase (EC 2.7.4.22). Genes: pyrH (FHE74_02740, A0A5C4U4T8)
  UMP + ATP = UDP + ADP [RHEA:24400]
